Organism: Ureibacillus chungkukjangi. Proteins placed by automatic annotation (unreviewed entries).

Sub-pathway: UDP-N-acetyl-alpha-D-glucosamine from N-acetyl-alpha-D-glucosamine 1-phosphate
Step 1 of 1: UDP-N-acetylglucosamine diphosphorylase (EC 2.7.7.23); glucosamine-1-phosphate N-acetyltransferase (EC 2.3.1.157). Genes: glmU (BJ095_12226, A0A318TIX0)
  N-acetyl-alpha-D-glucosamine 1-phosphate + UTP + H(+) = UDP-N-acetyl-alpha-D-glucosamine + diphosphate [RHEA:13509]
  alpha-D-glucosamine 1-phosphate + acetyl-CoA = N-acetyl-alpha-D-glucosamine 1-phosphate + CoA + H(+) [RHEA:13725]

Pathway: UDP-N-acetyl-alpha-D-glucosamine biosynthesis (nucleotide-sugar biosynthesis) in Ureibacillus chungkukjangi.
